rosmarinic acid biosynthesis II in Hypericibacter adhaerens
Subsystem of Hypericibacter-adhaerens (paromita98/RECONSTRUCTION-OF-GENOME-SCALE-METABOLIC-MODEL), a genome-scale metabolic model of Hypericibacter adhaerens. It holds 5 reactions and 12 genes.

reaction | equation | compartment | EC | gene rule | PMID
Phenyllactate:NAD+ oxidoreductase | NAD + PLCT ⇌ H+ + NADH + Phenylpyruvate | cytosol | 1.1.1.110, 1.1.1.222 | - | -
Phenyllactate:NADP+ oxidoreductase | NADP + PLCT ⇌ H+ + NADPH + Phenylpyruvate | cytosol | 1.1.1.110, 1.1.1.222 | - | -
3,4-Dihydroxy-L-phenylalanine:2-oxoglutarate aminotransferase | 2-Oxoglutarate + L-Dopa ⇌ L-Glutamate + 3-(3,4-Dihydroxyphenyl)pyruvate | cytosol | 2.6.1.49 | NZ_CP042582_1_1089423_1090838 or NZ_CP042582_1_1991488_1992942 or NZ_CP042582_1_2425832_2427343 or NZ_CP042582_1_2951513_2950020 or NZ_CP042582_1_2965782_2967065 or NZ_CP042582_1_3361461_3360064 or NZ_CP042582_1_4076537_4075089 or NZ_CP042582_1_5062143_5063585 or NZ_CP042582_1_5118414_5119880 or NZ_CP042582_1_5355824_5357293 or NZ_CP042582_1_722218_720725 or NZ_CP042582_1_957143_958567 | -
4-hydroxyphenyllactate:NAD+ oxidoreductase | NAD + HPL ⇌ H+ + NADH + p-hydroxyphenylpyruvate | cytosol | 1.1.1.110, 1.1.1.222 | - | -
4-Hydroxyphenyllactate:NADP+ oxidoreductase | NADP + HPL ⇌ H+ + NADPH + p-hydroxyphenylpyruvate | cytosol | 1.1.1.110, 1.1.1.222 | - | -